Organism: Escherichia coli (strain K12 / MC4100 / BW2952)
Category: Metabolite Pathway / Metabolic
Propagated by homology from SMP0000814

Reactions among these elements:
1. 3-keto-L-gulonate 6-phosphate + Hydrogen Ion => Xylulose 5-phosphate + Carbon dioxide; catalysed by  3-keto-L-gulonate 6-phosphate decarboxylase (ulaD)
2. Xylulose 5-phosphate =>  L-ribulose 5-phosphate; catalysed by L-xylulose 5-phosphate 3-epimerase (ulaE), L-ribulose 5-phosphate 4-epimerase (ulaF)
3. 3-keto-L-gulonate 6-phosphate + Hydrogen Ion => L-xylulose -5-phosphate + Carbon dioxide; catalysed by 3-keto-L-gulonate 6-phosphate decarboxylase UlaD (ulaD)
4. L-xylulose -5-phosphate =>  L-ribulose 5-phosphate; catalysed by L-xylulose 5-phosphate 3-epimerase (ulaE)
5. Hydrogen peroxide + Hydrogen Ion + 2 Ascorbic acid => Dehydroascorbic acid + Ascorbic acid + 2 Water
6. Dehydroascorbic acid => 2,3-Diketo-L-gulonate + Hydrogen Ion
7. Dehydroascorbic acid + Water => dehydroascorbate (bicyclic form)
8. dehydroascorbate (bicyclic form) => Hydrogen Ion + 2,3-Diketo-L-gulonate

Proteins:
S-adenosylmethionine synthase (metK, P0A817); Glycerol kinase (glpK, P0A6F3); L-rhamnose-proton symporter (rhaT, P27125); 3-keto-L-gulonate-6-phosphate decarboxylase ulaD (ulaD, P39304); L-ribulose-5-phosphate 4-epimerase ulaF (ulaF, P39306); L-ribulose-5-phosphate 3-epimerase ulaE (ulaE, P39305); Acyl-[acyl-carrier-protein]--UDP-N-acetylglucosamine O-acyltransferase (lpxA, P0A722)

Genes in the diagram:
engB, yoaH, htpX, nepI

Compounds and other labels in the diagram:
2,3-Diketo-L-gulonate; 3-Dehydro-L-gulonate; 3-keto-L-gulonate 6-phosphate; Adenosine diphosphate; Adenosine triphosphate; Ascorbic acid; Carbon dioxide; dehydroascorbate (bicyclic form); Dehydroascorbic acid; Hydrogen Ion; Hydrogen peroxide; L-ascorbate 6-phosphate;  L-ribulose 5-phosphate; L-xylulose -5-phosphate; NAD; NADH; Phosphate; Protein; Purine ribonucleoside; Water; Xylulose 5-phosphate

Summary:
E. coli is able to utilize L-ascorbate (vitamin C) as the sole source of carbon under anaerobic and aerobic conditions. Ascorbic acid in the cytoplasm is processed through a spontaneous reaction with a hydrogen ion and hydrogen peroxide, producing water, dehydroascorbic acid and ascorbic acid. Dehydroascorbic acid reacts with water spontaneously producing an isomer, dehydroascorbate (bicyclic form). The compound then loses a hydrogen ion resulting in a 2,3-Diketo-L-gulonate which is then reduced through a NADH dependent 2,3 diketo-L-gulonate reductase, releasing a NAD and 3-Dehydro-L-gulonate. 3-Dehydro-L-gulonate is phosphorylated through an ATP mediated L-xylulose/3-keto-L-gulonate kinase resulting in an ADP, hydrogen ion and a 3-Keto-L-gulonate 6 phosphate. L-ascorbate can also be imported and converted to L-ascorbate-6-phosphate by the L-ascorbate PTS transporter. L-ascorbate-6-phosphate reacts with a probable L-ascorbate-6-phosphate lactonase ulaG, resulting in a 3-keto-L-gulonate 6-phosphate. The compound 3-keto-L-gulonate 6-phosphate can then be processed aerobically or anaerobically. Aerobic: 3-keto-L-gulonate 6-phosphate is decarboxylated by a 3-keto-L-gulonate-6-phosphate decarboxylase ulaD, releasing carbon dioxide and L-xylulose-5-phosphate, which is then changed into an isomer by L-ribulose-5-phosphate 3-epimerase ulaE, resulting in L-ribulose 5-phosphate. The product also changes into a different isomer through a L-ribulose-5-phosphate 4-epimerase ulaF resulting in Xylulose 5-phosphate, which is finally used as part of the pentose phosphate pathway. Anaerobic: 3-keto-L-gulonate 6-phosphate is decarboxylated by 3-keto-L-gulonate 6-phosphate decarboxylase sgbH, releasing carbon dioxide and L-xylulose-5-phosphate, which is changed into an isomer by predicted L-xylulose 5-phosphate 3-epimerase, resulting in L-ribulose 5-phosphate. The product again changes into a different isomer through a L-ribulose-5-phosphate 4-epimerase resulting in Xylulose 5-phosphate. Xylulose 5-phosphate then continues as part of the pentose phosphate pathway. Expression of the ula regulon is regulated by the L-ascorbate 6-phosphate-binding repressor UlaR and by cAMP-CRP. Under aerobic conditions, metabolism of L-ascorbate is hindered by the special reactivity and toxicity of this compound in the presence of oxygen.

Pathway: Ascorbate Metabolism (SMP0382712, PW390799)